A KEGG organism pathway
Organism: Ziziphus jujuba (Chinese jujube) (Eukaryotes > Plants > Eudicots > Buckthorn family)
The steps and any description are KEGG's general ones. This genome's genes are matched to them by orthology.

Genes
* 107411079: inner membrane protein PPF-1, chloroplastic [K03217]
* 107428518: ALBINO3-like protein 1, chloroplastic [K03217]
* 107430139: mitochondrial inner membrane protein OXA1 isoform X1 [K03217]
* 107426197: protein translocase subunit SecA, chloroplastic [K03070; EC 7.4.2.8]
* 107407682: signal recognition particle subunit SRP54 2 [K03106; EC 3.6.5.4]
* 107432091: signal recognition particle subunit SRP54, chloroplastic [K03106; EC 3.6.5.4]
* 107423533: cell division protein FtsY homolog, chloroplastic isoform X1 [K03110]
* 107411363: preprotein translocase subunit SCY1, chloroplastic [K10956]
* 107412296: uncharacterized protein LOC107412296 [K10956]
* 107432550: uncharacterized protein LOC107432550 [K10956]
* 107411335: protein transport protein Sec61 subunit beta [K09481]
* 107412522: protein transport protein Sec61 subunit beta [K09481]
* 107424220: protein transport protein Sec61 subunit beta [K09481]
* 107418042: protein transport protein Sec61 subunit gamma-1 [K07342]
* 107427937: protein transport protein Sec61 subunit gamma [K07342]
* 107412609: uncharacterized protein LOC107412609 isoform X1 [K12275]
* 107409446: DnaJ protein ERDJ2A isoform X1 [K09540]
* 107407469: heat shock 70 kDa protein BIP1 [K09490; EC 5.6.1.10]
* 107411863: luminal-binding protein 5 [K09490; EC 5.6.1.10]
* 107411934: heat shock 70 kDa protein BIP1 isoform X1 [K09490; EC 5.6.1.10]
* 107426507: heat shock 70 kDa protein BIP3 [K09490; EC 5.6.1.10]
* 107429814: endoplasmic reticulum chaperone BiP [K09490; EC 5.6.1.10]
* 107425892: signal recognition particle 9 kDa protein [K03109]
* 107414107: signal recognition particle 14 kDa protein isoform X2 [K03104]
* 107428395: uncharacterized protein LOC107428395 [K03108]
* 107423364: uncharacterized protein LOC107423364 [K03107]
* 107421433: signal recognition particle 19 kDa protein [K03105]
* 107413068: uncharacterized protein LOC107413068 [K13431]
* 107426679: uncharacterized protein LOC107426679 [K13431]
* 107428701: uncharacterized protein LOC107428701 [K12272]
* 107432679: ATPase GET3A [K01551; EC 7.3.2.7, 7.3.-.-]
* 132805150: ATPase GET3B-like isoform X1 [K01551; EC 7.3.2.7, 7.3.-.-]
* 107413680: protein GET4 isoform X1 [K23387]
* 107427587: ubiquitin-like domain-containing protein CIP73 isoform X1 [K23390]
* 107421063: uncharacterized protein LOC107421063 [K16365]
* 107424312: protein GET1 [K22384]
* 107425899: uncharacterized protein LOC107425899 [K27164]
* 107412167: sec-independent protein translocase protein TATA, chloroplastic [K03116]
* 107429413: sec-independent protein translocase protein TATC, chloroplastic [K03118]
* 107421032: chloroplast processing peptidase isoform X1 [K03100; EC 3.4.21.89]
* 107431814: chloroplast processing peptidase [K03100; EC 3.4.21.89]
* 107406793: signal peptidase complex subunit 1 isoform X2 [K12946; EC 3.4.-.-]
* 107413749: signal peptidase complex subunit 2 isoform X1 [K12947; EC 3.4.-.-]
* 107411985: signal peptidase complex subunit 3B [K12948; EC 3.4.-.-]
* 107423279: signal peptidase complex subunit 3B isoform X1 [K12948; EC 3.4.-.-]
* 107404146: uncharacterized protein LOC107404146 [K13280; EC 3.4.21.89]
* 107408244: uncharacterized protein LOC107408244 [K13280; EC 3.4.21.89]
* 107413489: mitochondrial ATP-independent inner membrane protease subunit 1A-like isoform X1 [K09647; EC 3.4.21.-]
* 107414309: mitochondrial ATP-independent inner membrane protease subunit 1a [K09647; EC 3.4.21.-]
* 107430837: uncharacterized protein LOC107430837 [K09648; EC 3.4.21.-]

This pathway is Protein export - Ziziphus jujuba (Chinese jujube).
KEGG pathway zju03060
Class: Genetic Information Processing > Folding, sorting and degradation
